Reactions with no subsystem in Lactobacillus sp. (part 2 of 3)
Subsystem of Lactobacillus sp. Marseille-P3519 strain Marseille-P3519 (Tjmoutinho/Lactobacillus), a genome-scale metabolic model of Lactobacillus sp.. It holds 325 reactions and 201 genes.

103. Phospholipase A2 (phosphatidylglycerol, n-C18:0) (periplasm) (rxn09163_c), EC 3.1.1.4
   H+ + ocdca + 1-Acyl-sn-glycero-3-phosphoglycerol octadecanoyl → H2O + Phosphatidylglycerol dioctadecanoyl  (cytosol)

104. stearoyl-cardiolipin synthase (rxn10336_c)
   2 Phosphatidylglycerol dioctadecanoyl → Glycerol + Stearoylcardiolipin (B. subtilis)  (cytosol)

105. Lysophospholipase L1 (2-acylglycerophosphoglycerol, n-C14:1) (periplasm) (rxn08812_c), EC 3.1.1.5
   H2O + 1-Acyl-sn-glycero-3-phosphoglycerol tetradec-7-enoyl ⇌ H+ + Glycerophosphoglycerol + tetradecenoate  (cytosol)
   Genes: 1926284_._3_._peg_._563

106. Lysophospholipase L2 (2-acylglycerophosphoglycerol, n-C14:0) (rxn08846_c), EC 3.1.1.5
   H2O + 2-Acyl-sn-glycero-3-phosphoglycerol tetradecanoyl ⇌ H+ + Glycerophosphoglycerol + Myristic acid  (cytosol)
   Genes: 1926284_._3_._peg_._563

107. Lysophospholipase L2 (2-acylglycerophosphoglycerol, n-C18:1) (rxn08851_c), EC 3.1.1.5
   H2O + 2-Acyl-sn-glycero-3-phosphoglycerol octadec-11-enoyl ⇌ H+ + Glycerophosphoglycerol + octadecenoate  (cytosol)
   Genes: 1926284_._3_._peg_._563

108. Lysophospholipase L1 (2-acylglycerophosphoglycerol, n-C14:0) (periplasm) (rxn08811_c), EC 3.1.1.5
   H2O + 1-Acyl-sn-glycero-3-phosphoglycerol tetradecanoyl ⇌ H+ + Glycerophosphoglycerol + Myristic acid  (cytosol)
   Genes: 1926284_._3_._peg_._563

109. Lysophospholipase L1 (2-acylglycerophosphoglycerol, n-C18:1) (periplasm) (rxn08816_c), EC 3.1.1.5
   H2O + 1-Acyl-sn-glycero-3-phosphoglycerol octadec-11-enoyl ⇌ H+ + Glycerophosphoglycerol + octadecenoate  (cytosol)
   Genes: 1926284_._3_._peg_._563

110. Lysophospholipase L2 (2-acylglycerophosphoglycerol, n-C16:1) (rxn08849_c), EC 3.1.1.5
   H2O + 2-Acyl-sn-glycero-3-phosphoglycerol hexadec-9-enoyl ⇌ H+ + Glycerophosphoglycerol + hexadecenoate  (cytosol)
   Genes: 1926284_._3_._peg_._563

111. anteisoheptadecanoyl-CDPdiacylglycerol-serine O-phosphatidyltransferase (rxn10227_c), EC 2.7.8.8
   L-Serine + CDP-1,2-dianteisoheptadecanoylglycerol → CMP + 2 H+ + Dianteisoheptadecanoylphosphatidylserine  (cytosol)

112. anteisoheptadecanoyl-phosphatidylserine decarboxylase (rxn10233_c), EC 4.1.1.65
   2 H+ + Dianteisoheptadecanoylphosphatidylserine → CO2 + Dianteisoheptadecanoylphosphatidylethanolamine  (cytosol)

113. 12-methyl-tetra-decanoyl-ACP:[acyl-carrier-protein] transferase (rxn05451_c), EC 2.3.1.0
   CoA + 2 H+ + 12-methyl-tetra-decanoyl-ACP ⇌ fa4coa + ACP  (cytosol)
   Genes: 1926284_._3_._peg_._902

114. 12-methyl-tridecanoyl-ACP:[acyl-carrier-protein] transferase (rxn05455_c), EC 2.3.1.0
   CoA + 2 H+ + 12-methyl-tridecanoyl-ACP ⇌ fa1coa + ACP  (cytosol)
   Genes: 1926284_._3_._peg_._902

115. 15-methyl-hexa-decanoyl-ACP:[acyl-carrier-protein] transferase (rxn05454_c), EC 2.3.1.0
   CoA + 2 H+ + 15-methyl-hexa-decanoyl-ACP ⇌ fa11coa + ACP  (cytosol)
   Genes: 1926284_._3_._peg_._902

116. 14-methyl-pentadecanoyl-ACP:[acyl-carrier-protein] transferase (rxn05456_c), EC 2.3.1.0
   CoA + 2 H+ + 14-methyl-pentadecanoyl-ACP ⇌ fa6coa + ACP  (cytosol)
   Genes: 1926284_._3_._peg_._902

117. 3-methylbutanoyl-CoA:[acyl-carrier-protein] transferase (rxn05383_c), EC 2.3.1.0
   Isovaleryl-CoA + ACP ⇌ CoA + H+ + isovaleryl-ACP  (cytosol)
   Genes: 1926284_._3_._peg_._902

118. 3-methylbutanoyl-ACP:malonyl-[acyl-carrier-protein] C-acyltransferase (decarboxylating) (rxn05384_c), EC 2.3.1.0
   Malonyl-acyl-carrierprotein- + isovaleryl-ACP → CO2 + ACP + 5-methyl-3-oxo-hexanoyl-ACP  (cytosol)
   Genes: 1926284_._3_._peg_._900 and 1926284_._3_._peg_._904

119. 5-methyl-3-oxo-hexanoyl-ACP:NADP+ oxidoreductase (rxn05385_c), EC 1.1.1.0
   NADPH + H+ + 5-methyl-3-oxo-hexanoyl-ACP → NADP + 5-methyl-3-hydroxy-hexanoyl-ACP  (cytosol)

120. 5-methyl-3-hydroxy-hexanoyl-ACP hydro-lyase (rxn05386_c), EC 4.2.1.0
   5-methyl-3-hydroxy-hexanoyl-ACP → H2O + 5-methyl-trans-hex-2-enoyl-ACP  (cytosol)

121. 5-methyl-trans-hex-2-enoyl-ACP:NAD+ oxidoreductase (A-specific) (rxn05439_c), EC 1.3.1.0
   NADH + H+ + 5-methyl-trans-hex-2-enoyl-ACP → NAD + 5-methyl-hexanoyl-ACP  (cytosol)
   Genes: 1926284_._3_._peg_._910

122. 5-methyl-hexanoyl-ACP:malonyl-[acyl-carrier-protein] C-acyltransferase (decarboxylating) (rxn05388_c), EC 2.3.1.0
   Malonyl-acyl-carrierprotein- + 5-methyl-hexanoyl-ACP → CO2 + ACP + 7-methyl-3-oxo-octanoyl-ACP  (cytosol)
   Genes: 1926284_._3_._peg_._900 and 1926284_._3_._peg_._904

123. 7-methyl-3-oxo-octanoyl-ACP:NADP+ oxidoreductase (rxn05389_c), EC 1.1.1.0
   NADPH + H+ + 7-methyl-3-oxo-octanoyl-ACP → NADP + 7-methyl-3-hydroxy-octanoyl-ACP  (cytosol)

124. 7-methyl-3-hydroxy-octanoyl-ACP hydro-lyase (rxn05390_c), EC 4.2.1.0
   7-methyl-3-hydroxy-octanoyl-ACP → H2O + 7-methyl-trans-oct-2-enoyl-ACP  (cytosol)

125. 7-methyl-trans-oct-2-enoyl-ACP:NAD+ oxidoreductase (A-specific) (rxn05440_c), EC 1.3.1.0
   NADH + H+ + 7-methyl-trans-oct-2-enoyl-ACP → NAD + 7-methyl-octanoyl-ACP  (cytosol)
   Genes: 1926284_._3_._peg_._910

126. 7-methyl-octanoyl-ACP:malonyl-[acyl-carrier-protein] C-acyltransferase (decarboxylating) (rxn05392_c), EC 2.3.1.0
   Malonyl-acyl-carrierprotein- + 7-methyl-octanoyl-ACP → CO2 + ACP + 9-methyl-3-oxo-decanoyl-ACP  (cytosol)
   Genes: 1926284_._3_._peg_._900 and 1926284_._3_._peg_._904

127. 9-methyl-3-oxo-decanoyl-ACP:NADP+ oxidoreductase (rxn05393_c), EC 1.1.1.0
   NADPH + H+ + 9-methyl-3-oxo-decanoyl-ACP → NADP + 9-methyl-3-hydroxy-decanoyl-ACP  (cytosol)

128. 9-methyl-3-hydroxy-decanoyl-ACP hydro-lyase (rxn05394_c), EC 4.2.1.0
   9-methyl-3-hydroxy-decanoyl-ACP → H2O + 9-methyl-trans-dec-2-enoyl-ACP  (cytosol)

129. 9-methyl-trans-dec-2-enoyl-ACP:NAD+ oxidoreductase (A-specific) (rxn05441_c), EC 1.3.1.0
   NADH + H+ + 9-methyl-trans-dec-2-enoyl-ACP → NAD + 9-methyl-decanoyl-ACP  (cytosol)
   Genes: 1926284_._3_._peg_._910

130. 9-methyl-decanoyl-ACP:malonyl-[acyl-carrier-protein] C-acyltransferase (decarboxylating) (rxn05396_c), EC 2.3.1.0
   Malonyl-acyl-carrierprotein- + 9-methyl-decanoyl-ACP → CO2 + ACP + 11-methyl-3-oxo-dodecanoyl-ACP  (cytosol)
   Genes: 1926284_._3_._peg_._900 and 1926284_._3_._peg_._904

131. 11-methyl-3-oxo-dodecanoyl-ACP:NADP+ oxidoreductase (rxn05397_c), EC 1.1.1.0
   NADPH + H+ + 11-methyl-3-oxo-dodecanoyl-ACP → NADP + 11-methyl-3-hydroxy-dodecanoyl-ACP  (cytosol)

132. 11-methyl-3-hydroxy-dodecanoyl-ACP hydro-lyase (rxn05398_c), EC 4.2.1.0
   11-methyl-3-hydroxy-dodecanoyl-ACP → H2O + 11-methyl-trans-dodec-2-enoyl-ACP  (cytosol)

133. 11-methyl-trans-dodec-2-enoyl-ACP:NAD+ oxidoreductase (A-specific) (rxn05442_c), EC 1.3.1.0
   NADH + H+ + 11-methyl-trans-dodec-2-enoyl-ACP → NAD + 11-methyl-dodecanoyl-ACP  (cytosol)
   Genes: 1926284_._3_._peg_._910

134. 11-methyl-dodecanoyl-ACP:malonyl-[acyl-carrier-protein] C-acyltransferase (decarboxylating) (rxn05400_c), EC 2.3.1.0
   Malonyl-acyl-carrierprotein- + 11-methyl-dodecanoyl-ACP → CO2 + ACP + 13-methyl-3-oxo-tetra-decanoyl-ACP  (cytosol)
   Genes: 1926284_._3_._peg_._900 and 1926284_._3_._peg_._904

135. 13-methyl-3-oxo-tetra-decanoyl-ACP:NADP+ oxidoreductase (rxn05401_c), EC 1.1.1.0
   NADPH + H+ + 13-methyl-3-oxo-tetra-decanoyl-ACP → NADP + 13-methyl-3-hydroxy-tetra-decanoyl-ACP  (cytosol)

136. 13-methyl-3-hydroxy-tetra-decanoyl-ACP hydro-lyase (rxn05402_c), EC 4.2.1.0
   13-methyl-3-hydroxy-tetra-decanoyl-ACP → H2O + 13-methyl-trans-tetra-dec-2-enoyl-ACP  (cytosol)

137. 13-methyl-trans-tetra-dec-2-enoyl-ACP:NAD+ oxidoreductase (A-specific) (rxn05443_c), EC 1.3.1.0
   NADH + H+ + 13-methyl-trans-tetra-dec-2-enoyl-ACP → NAD + 13-methyl-tetra-decanoyl-ACP  (cytosol)
   Genes: 1926284_._3_._peg_._910

138. 13-methyl-tetra-decanoyl-ACP:malonyl-[acyl-carrier-protein] C-acyltransferase (decarboxylating) (rxn05404_c), EC 2.3.1.0
   Malonyl-acyl-carrierprotein- + 13-methyl-tetra-decanoyl-ACP → CO2 + ACP + 15-methyl-3-oxo-hexa-decanoyl-ACP  (cytosol)
   Genes: 1926284_._3_._peg_._900 and 1926284_._3_._peg_._904

139. 15-methyl-3-oxo-hexa-decanoyl-ACP:NADP+ oxidoreductase (rxn05405_c), EC 1.1.1.0
   NADPH + H+ + 15-methyl-3-oxo-hexa-decanoyl-ACP → NADP + 15-methyl-3-hydroxy-hexa-decanoyl-ACP  (cytosol)

140. 15-methyl-3-hydroxy-hexa-decanoyl-ACP hydro-lyase (rxn05406_c), EC 4.2.1.0
   15-methyl-3-hydroxy-hexa-decanoyl-ACP → H2O + 15-methyl-trans-hexa-dec-2-enoyl-ACP  (cytosol)

141. 15-methyl-trans-hexa-dec-2-enoyl-ACP:NAD+ oxidoreductase (A-specific) (rxn05444_c), EC 1.3.1.0
   NADH + H+ + 15-methyl-trans-hexa-dec-2-enoyl-ACP → NAD + 15-methyl-hexa-decanoyl-ACP  (cytosol)
   Genes: 1926284_._3_._peg_._910

142. 4-methyl-3-oxo-hexanoyl-ACP:NADP+ oxidoreductase (rxn05360_c), EC 1.1.1.0
   NADPH + H+ + 4-methyl-3-oxo-hexanoyl-ACP → NADP + 4-methyl-3-hydroxy-hexanoyl-ACP  (cytosol)

143. 4-methyl-3-hydroxy-hexanoyl-ACP hydro-lyase (rxn05361_c), EC 4.2.1.0
   4-methyl-3-hydroxy-hexanoyl-ACP → H2O + 4-methyl-trans-hex-2-enoyl-ACP  (cytosol)

144. 4-methyl-trans-hex-2-enoyl-ACP:NAD+ oxidoreductase (A-specific) (rxn05433_c), EC 1.3.1.0
   NADH + H+ + 4-methyl-trans-hex-2-enoyl-ACP → NAD + 4-methyl-hexanoyl-ACP  (cytosol)
   Genes: 1926284_._3_._peg_._910

145. 4-methyl-hexanoyl-ACP:malonyl-[acyl-carrier-protein] C-acyltransferase (decarboxylating) (rxn05363_c), EC 2.3.1.0
   Malonyl-acyl-carrierprotein- + 4-methyl-hexanoyl-ACP → CO2 + ACP + 6-methyl-3-oxo-octanoyl-ACP  (cytosol)
   Genes: 1926284_._3_._peg_._900 and 1926284_._3_._peg_._904

146. 6-methyl-3-oxo-octanoyl-ACP:NADP+ oxidoreductase (rxn05364_c), EC 1.1.1.0
   NADPH + H+ + 6-methyl-3-oxo-octanoyl-ACP → NADP + 6-methyl-3-hydroxy-octanoyl-ACP  (cytosol)

147. 6-methyl-3-hydroxy-octanoyl-ACP hydro-lyase (rxn05365_c), EC 4.2.1.0
   6-methyl-3-hydroxy-octanoyl-ACP → H2O + 6-methyl-trans-oct-2-enoyl-ACP  (cytosol)

148. 6-methyl-trans-oct-2-enoyl-ACP:NAD+ oxidoreductase (A-specific) (rxn05434_c), EC 1.3.1.0
   NADH + H+ + 6-methyl-trans-oct-2-enoyl-ACP → NAD + 6-methyl-octanoyl-ACP  (cytosol)
   Genes: 1926284_._3_._peg_._910

149. 6-methyl-octanoyl-ACP:malonyl-[acyl-carrier-protein] C-acyltransferase (decarboxylating) (rxn05367_c), EC 2.3.1.0
   Malonyl-acyl-carrierprotein- + 6-methyl-octanoyl-ACP → CO2 + ACP + 8-methyl-3-oxo-decanoyl-ACP  (cytosol)
   Genes: 1926284_._3_._peg_._900 and 1926284_._3_._peg_._904

150. 8-methyl-3-oxo-decanoyl-ACP:NADP+ oxidoreductase (rxn05368_c), EC 1.1.1.0
   NADPH + H+ + 8-methyl-3-oxo-decanoyl-ACP → NADP + 8-methyl-3-hydroxy-decanoyl-ACP  (cytosol)

151. 8-methyl-3-hydroxy-decanoyl-ACP hydro-lyase (rxn05369_c), EC 4.2.1.0
   8-methyl-3-hydroxy-decanoyl-ACP → H2O + 8-methyl-trans-dec-2-enoyl-ACP  (cytosol)

152. 8-methyl-trans-dec-2-enoyl-ACP:NAD+ oxidoreductase (A-specific) (rxn05435_c), EC 1.3.1.0
   NADH + H+ + 8-methyl-trans-dec-2-enoyl-ACP → NAD + 8-methyl-decanoyl-ACP  (cytosol)
   Genes: 1926284_._3_._peg_._910

153. 8-methyl-decanoyl-ACP:malonyl-[acyl-carrier-protein] C-acyltransferase (decarboxylating) (rxn05371_c), EC 2.3.1.0
   Malonyl-acyl-carrierprotein- + 8-methyl-decanoyl-ACP → CO2 + ACP + 10-methyl-3-oxo-dodecanoyl-ACP  (cytosol)
   Genes: 1926284_._3_._peg_._900 and 1926284_._3_._peg_._904

154. 10-methyl-3-oxo-dodecanoyl-ACP:NADP+ oxidoreductase (rxn05372_c), EC 1.1.1.0
   NADPH + H+ + 10-methyl-3-oxo-dodecanoyl-ACP → NADP + 10-methyl-3-hydroxy-dodecanoyl-ACP  (cytosol)

155. 10-methyl-3-hydroxy-dodecanoyl-ACP hydro-lyase (rxn05373_c), EC 4.2.1.0
   10-methyl-3-hydroxy-dodecanoyl-ACP → H2O + 10-methyl-trans-dodec-2-enoyl-ACP  (cytosol)

156. 10-methyl-trans-dodec-2-enoyl-ACP:NAD+ oxidoreductase (A-specific) (rxn05436_c), EC 1.3.1.0
   NADH + H+ + 10-methyl-trans-dodec-2-enoyl-ACP → NAD + 10-methyl-dodecanoyl-ACP  (cytosol)
   Genes: 1926284_._3_._peg_._910

157. 10-methyl-dodecanoyl-ACP:malonyl-[acyl-carrier-protein] C-acyltransferase (decarboxylating) (rxn05375_c), EC 2.3.1.0
   Malonyl-acyl-carrierprotein- + 10-methyl-dodecanoyl-ACP → CO2 + ACP + 12-methyl-3-oxo-tetra-decanoyl-ACP  (cytosol)
   Genes: 1926284_._3_._peg_._900 and 1926284_._3_._peg_._904

158. 12-methyl-3-oxo-tetra-decanoyl-ACP:NADP+ oxidoreductase (rxn05376_c), EC 1.1.1.0
   NADPH + H+ + 12-methyl-3-oxo-tetra-decanoyl-ACP → NADP + 12-methyl-3-hydroxy-tetra-decanoyl-ACP  (cytosol)

159. 12-methyl-3-hydroxy-tetra-decanoyl-ACP hydro-lyase (rxn05377_c), EC 4.2.1.0
   12-methyl-3-hydroxy-tetra-decanoyl-ACP → H2O + 12-methyl-trans-tetra-dec-2-enoyl-ACP  (cytosol)

160. 12-methyl-trans-tetra-dec-2-enoyl-ACP:NAD+ oxidoreductase (A-specific) (rxn05437_c), EC 1.3.1.0
   NADH + H+ + 12-methyl-trans-tetra-dec-2-enoyl-ACP → NAD + 12-methyl-tetra-decanoyl-ACP  (cytosol)
   Genes: 1926284_._3_._peg_._910

161. 12-methyl-tetra-decanoyl-ACP:malonyl-[acyl-carrier-protein] C-acyltransferase (decarboxylating) (rxn05379_c), EC 2.3.1.0
   Malonyl-acyl-carrierprotein- + 12-methyl-tetra-decanoyl-ACP → CO2 + ACP + 14-methyl-3-oxo-hexa-decanoyl-ACP  (cytosol)
   Genes: 1926284_._3_._peg_._900 and 1926284_._3_._peg_._904

162. 14-methyl-3-oxo-hexa-decanoyl-ACP:NADP+ oxidoreductase (rxn05380_c), EC 1.1.1.0
   NADPH + H+ + 14-methyl-3-oxo-hexa-decanoyl-ACP → NADP + 14-methyl-3-hydroxy-hexa-decanoyl-ACP  (cytosol)

163. 14-methyl-3-hydroxy-hexa-decanoyl-ACP hydro-lyase (rxn05381_c), EC 4.2.1.0
   14-methyl-3-hydroxy-hexa-decanoyl-ACP → H2O + 14-methyl-trans-hexa-dec-2-enoyl-ACP  (cytosol)

164. 14-methyl-trans-hexa-dec-2-enoyl-ACP:NAD+ oxidoreductase (A-specific) (rxn05438_c), EC 1.3.1.0
   NADH + H+ + 14-methyl-trans-hexa-dec-2-enoyl-ACP → NAD + 14-methyl-hexa-decanoyl-ACP  (cytosol)
   Genes: 1926284_._3_._peg_._910

165. DNA replication (rxn13783_c)
   → DNA replication  (cytosol)
   Genes: 1926284_._3_._peg_._1132 and 1926284_._3_._peg_._1133 and 1926284_._3_._peg_._1137 and 1926284_._3_._peg_._1151 and 1926284_._3_._peg_._1161 and 1926284_._3_._peg_._1162 and 1926284_._3_._peg_._1167 and 1926284_._3_._peg_._1211 and 1926284_._3_._peg_._1226 and 1926284_._3_._peg_._1353 and 1926284_._3_._peg_._1490 and 1926284_._3_._peg_._2000 and 1926284_._3_._peg_._387 and 1926284_._3_._peg_._388 and 1926284_._3_._peg_._391 and 1926284_._3_._peg_._392 and 1926284_._3_._peg_._394 and 1926284_._3_._peg_._637 and 1926284_._3_._peg_._643

166. ATP:guanidinoethyyl-methyl-phosphate phosphotransferase (rxn03046_c), EC 2.7.3.7
   ATP + Guanidinoethyl methyl phosphate ⇌ ADP + H+ + N'-Phosphoguanidinoethyl methyl phosphate  (cytosol)
   Genes: 1926284_._3_._peg_._648

167. O-Succinylbenzoyl-CoA 1,4-dihydroxy-2-naphthoate-lyase (rxn02898_c), EC 4.1.3.36
   Succinylbenzoyl-CoA → CoA + 1-4-Dihydroxy-2-naphthoate  (cytosol)
   Genes: 1926284_._3_._peg_._1650

168. ATP:D-ribose-5-phosphate 1-phosphotransferase (rxn00771_c), EC 2.7.1.18
   ATP + H+ + ribose-5-phosphate ⇌ ADP + Ribose 1,5-bisphosphate  (cytosol)
   Genes: 1926284_._3_._peg_._773

169. isopentadecanoyl-lipoteichoic acid synthesis (n=24), linked, glucose substituted (rxn10304_c), EC 2.4.1.52
   24 UDP-glucose + Isopentadecanoyllipoteichoic acid (n=24), linked, unsubstituted ⇌ 24 UDP + Isopentadecanoyllipoteichoic acid (n=24), linked, glucose substituted  (cytosol)
   Genes: 1926284_._3_._peg_._447

170. Deoxylimonate A-ring-lactonohydrolase (rxn06488_c), EC 3.1.1.46
   H2O + Deoxylimonate ⇌ H+ + Deoxylimononic acid D-ring-lactone  (cytosol)
   Genes: 1926284_._3_._peg_._563

171. rxn03463 (rxn03463_c), EC 2.4.99.8
   CMP-N-acetylneuraminate + GT1a ⇌ CMP + H+ + GQ1  (cytosol)
   Genes: 1926284_._3_._peg_._1554

172. Acylneuraminyl hydrolase (rxn03465_c), EC 3.2.1.18
   Neu5Ac + GT1b ⇌ H2O + GQ1  (cytosol)
   Genes: 1926284_._3_._peg_._607

173. Lactose galactohydrolase (rxn00816_c), EC 3.2.1.108, 3.2.1.23
   H2O + LACT ⇌ D-Glucose + Galactose  (cytosol)
   Genes: 1926284_._3_._peg_._583 or 1926284_._3_._peg_._1566 or 1926284_._3_._peg_._584 or 1926284_._3_._peg_._1566

174. Maltodextrin glucosidase (maltopentaose) (rxn08934_c)
   H2O + Maltopentaose ⇌ D-Glucose + Maltotetraose  (cytosol)
   Genes: 1926284_._3_._peg_._450

175. D-Glucose-1-phosphate:D-glucose-1-phosphate 6-phosphotransferase (rxn00013_c), EC 2.7.1.41
   2 H+ + 2 Glucose-1-phosphate ⇌ D-Glucose + D-glucose-1,6-biphosphate  (cytosol)
   Genes: 1926284_._3_._peg_._154 or 1926284_._3_._peg_._1663

176. Maltodextrin glucosidase (maltohexaose) (rxn08935_c)
   H2O + Maltohexaose ⇌ D-Glucose + Maltopentaose  (cytosol)
   Genes: 1926284_._3_._peg_._450

177. Maltodextrin glucosidase (maltotetraose) (rxn08933_c)
   H2O + Maltotetraose ⇌ D-Glucose + Amylotriose  (cytosol)
   Genes: 1926284_._3_._peg_._450

178. D-glucose aldose-ketose-isomerase (rxn00223_c), EC 5.3.1.5
   D-Glucose ⇌ D-Fructose  (cytosol)
   Genes: 1926284_._3_._peg_._1773 or 1926284_._3_._peg_._748

179. ATP:D-fructose 6-phosphotransferase (rxn00547_c), EC 2.7.1.1, 2.7.1.4
   ATP + D-Fructose ⇌ ADP + H+ + D-fructose-6-phosphate  (cytosol)
   Genes: 1926284_._3_._peg_._1068 or 1926284_._3_._peg_._1772

180. ITP:D-fructose-6-phosphate 1-phosphotransferase (rxn00557_c), EC 2.7.1.11
   ITP + D-fructose-6-phosphate ⇌ H+ + IDP + D-fructose-1,6-bisphosphate  (cytosol)
   Genes: 1926284_._3_._peg_._1455 or 1926284_._3_._peg_._1945

181. UTP:D-fructose-6-phosphate 1-phosphotransferase (rxn00556_c), EC 2.7.1.11
   UTP + D-fructose-6-phosphate ⇌ UDP + H+ + D-fructose-1,6-bisphosphate  (cytosol)
   Genes: 1926284_._3_._peg_._1455 or 1926284_._3_._peg_._1945

182. ADP:D-fructose-6-phosphate 1-phosphotransferase (rxn04043_c), EC 2.7.1.146
   ADP + D-fructose-6-phosphate ⇌ AMP + 2 H+ + D-fructose-1,6-bisphosphate  (cytosol)
   Genes: 1926284_._3_._peg_._1034 or 1926284_._3_._peg_._1458 or 1926284_._3_._peg_._727

183. CTP:D-fructose-6-phosphate 1-phosphotransferase (rxn00554_c), EC 2.7.1.11
   CTP + D-fructose-6-phosphate ⇌ H+ + CDP + D-fructose-1,6-bisphosphate  (cytosol)
   Genes: 1926284_._3_._peg_._1455 or 1926284_._3_._peg_._1945

184. D-glucose-6-phosphate aldose-ketose-isomerase (rxn00558_c), EC 5.3.1.9
   D-glucose-6-phosphate ⇌ D-fructose-6-phosphate  (cytosol)
   Genes: 1926284_._3_._peg_._1773 or 1926284_._3_._peg_._748

185. beta-D-fructose-2,6-bisphosphate 2-phosphohydrolase (rxn00550_c), EC 3.1.3.46
   H2O + D-Fructose 2,6-bisphosphate ⇌ Phosphate + 2 H+ + D-fructose-6-phosphate  (cytosol)
   Genes: 1926284_._3_._peg_._1093

186. Maltodextrin glucosidase (maltoheptaose) (rxn08936_c)
   H2O + Maltoheptaose ⇌ D-Glucose + Maltohexaose  (cytosol)
   Genes: 1926284_._3_._peg_._450

187. beta-glucosidase (methyl-alpha-D-glucoside) (rxn09978_c), EC 3.2.1.21
   H2O + alpha-Methyl-D-glucoside ⇌ D-Glucose + Methanol  (cytosol)
   Genes: 1926284_._3_._peg_._607

188. beta-glucosidase (rxn09979_c), EC 3.2.1.21
   H2O + beta-Methylglucoside ⇌ D-Glucose + Methanol  (cytosol)
   Genes: 1926284_._3_._peg_._607

189. Gal-beta1->3GalNAc-beta1->4Gal-beta1->4Glc-beta1->1'Cer galactohydrolase (rxn03462_c), EC 3.2.1.23
   H2O + GA1 ⇌ Galactose + GA2  (cytosol)
   Genes: 1926284_._3_._peg_._1566

190. rxn06752 (rxn06752_c), EC 3.2.1.18
   H2O + GM2 ⇌ Neu5Ac + GA2  (cytosol)
   Genes: 1926284_._3_._peg_._607

191. rxn06394 (rxn06394_c), EC 3.2.1.18
   Neu5Ac + LacCer ⇌ H2O + GM3  (cytosol)
   Genes: 1926284_._3_._peg_._607

192. rxn03467 (rxn03467_c), EC 3.2.1.18
   H2O + GT1b ⇌ Neu5Ac + GD1b  (cytosol)
   Genes: 1926284_._3_._peg_._607

193. rxn06760 (rxn06760_c), EC 3.2.1.18
   Neu5Ac + GM1 ⇌ H2O + GD1a  (cytosol)
   Genes: 1926284_._3_._peg_._607

194. rxn03185 (rxn03185_c), EC 2.4.99.8
   CMP-N-acetylneuraminate + GD1a ⇌ CMP + H+ + GT1b  (cytosol)
   Genes: 1926284_._3_._peg_._1554

195. rxn06759 (rxn06759_c), EC 2.4.99.8
   CMP-N-acetylneuraminate + GM1 ⇌ CMP + H+ + GD1b  (cytosol)
   Genes: 1926284_._3_._peg_._1554

196. ATP:nucleoside-phosphate phosphotransferase (rxn05814_c), EC 2.7.4.4
   ATP + Nucleoside phosphate ⇌ ADP + NDP  (cytosol)
   Genes: 1926284_._3_._peg_._1229 or 1926284_._3_._peg_._63

197. myristoyl-lipoteichoic acid synthesis (n=24), unlinked, D-alanine substituted (rxn10317_c)
   24 ATP + 24 D-Alanine + Myristoyllipoteichoic acid (n=24), linked, unsubstituted → 24 PPi + 24 AMP + 50 H+ + Myristoyllipoteichoic acid (n=24), linked, D-alanine substituted  (cytosol)
   Genes: 1926284_._3_._peg_._1719

198. L-Serine hydro-lyase (adding homocysteine) (rxn00953_c), EC 4.2.1.22
   L-Serine + Homocysteine ⇌ H2O + Cystathionine  (cytosol)
   Genes: 1926284_._3_._peg_._1881 or 1926284_._3_._peg_._1881

199. diacylglycerol kinase (n-C14:1) (rxn08296_c), EC 2.7.1.107
   ATP + 1,2-Diacyl-sn-glycerol ditetradec-7-enoyl ⇌ ADP + 1,2-ditetradec-7-enoyl-sn-glycerol 3-phosphate  (cytosol)
   Genes: 1926284_._3_._peg_._1179

200. CDP-diacylglycerol synthetase (n-C14:1) (rxn08308_c), EC 2.7.7.41
   CTP + 1,2-ditetradec-7-enoyl-sn-glycerol 3-phosphate ⇌ PPi + H+ + CDP-1,2-ditetradec-7-enoylglycerol  (cytosol)
   Genes: 1926284_._3_._peg_._1319

201. O3-acetyl-L-serine:thiosulfate 2-amino-2-carboxyethyltransferase (reducing, L-cysteine-forming) (rxn05733_c), EC 2.5.1.47, 2.5.1.49
   H2S2O3 + O-Acetyl-L-serine + trdrd → Acetate + H+ + Sulfite + L-Cysteine + trdox  (cytosol)
   Genes: 1926284_._3_._peg_._258

202. quinone reductase (rxn08976_c), EC 1.6.5.2, 1.6.5.3
   NADH + H+ + 2-Demethylmenaquinone 8 → NAD + 2-Demethylmenaquinol 8  (cytosol)
   Genes: 1926284_._3_._peg_._827

203. rxn02687 (rxn02687_c), EC 1.1.1.379, 1.2.1.-
   NAD + (R)-Mandelate ⇌ NADH + H+ + Benzoylformate  (cytosol)
   Genes: 1926284_._3_._peg_._1379

204. ATP:sedoheptulose 1-phosphotransferase (rxn02703_c), EC 2.7.1.3
   ATP + Volemulose ⇌ ADP + Sedoheptulose 1-phosphate  (cytosol)
   Genes: 1926284_._3_._peg_._42

205. reduced-riboflavin:NAD+ oxidoreductase (rxn08521_c), EC 1.5.1.30, 1.5.1.41
   NADH + 2 H+ + Riboflavin ⇌ NAD + Reduced riboflavin  (cytosol)
   Genes: 1926284_._3_._peg_._1551

206. 2-Acetolactate carboxy-lyase (rxn02113_c), EC 4.1.1.5
   H+ + ALCTT → CO2 + ACTN  (cytosol)
   Genes: 1926284_._3_._peg_._516

207. NAD kinase (dTTP) (rxn10060_c), EC 2.7.1.23
   NAD + TTP ⇌ NADP + H+ + dTDP  (cytosol)
   Genes: 1926284_._3_._peg_._1421

208. methionyl aminopeptidase (rxn12638_c)
   H2O + gly-pro-L → Glycine + L-Proline  (cytosol)
   Genes: 1926284_._3_._peg_._2028 or 1926284_._3_._peg_._1547

209. lactate oxidation (rxn08792_c), EC 1.1.2.3
   L-Lactate + Ubiquinone-8 → Pyruvate + Ubiquinol-8  (cytosol)
   Genes: 1926284_._3_._peg_._1003 or 1926284_._3_._peg_._1198 or 1926284_._3_._peg_._1467 or 1926284_._3_._peg_._1770 or 1926284_._3_._peg_._2020

210. 2-Acetolactate pyruvate-lyase (carboxylating) (rxn02185_c), EC 2.2.1.6
   TPP + ALCTT ⇌ Pyruvate + 2-Hydroxyethyl-ThPP  (cytosol)
   Genes: 1926284_._3_._peg_._515

211. isopentadecanoyl-Diacylglycerol kinase (rxn10256_c), EC 2.7.1.107
   ATP + 1,2-Diisopentadecanoyl-sn-glycerol ⇌ ADP + 1,2-diisopentadecanoyl-sn-glycerol 3-phosphate  (cytosol)
   Genes: 1926284_._3_._peg_._1179

212. isopentadecanoyl-phosphatidate cytidylyltransferase (rxn10223_c), EC 2.7.7.41
   CTP + 1,2-diisopentadecanoyl-sn-glycerol 3-phosphate ⇌ PPi + H+ + CDP-1,2-diisopentadecanoylglycerol  (cytosol)
   Genes: 1926284_._3_._peg_._1319

213. Biuret amidohydrolase (rxn03848_c), EC 3.5.1.84
   H2O + H+ + Biuret ⇌ CO2 + NH3 + Urea  (cytosol)
   Genes: 1926284_._3_._peg_._1369 or 1926284_._3_._peg_._1507

214. diacylglycerol kinase (n-C18:1) (rxn08300_c), EC 2.7.1.107
   ATP + 1,2-Diacyl-sn-glycerol dioctadec-11-enoyl ⇌ ADP + 1,2-dioctadec-11-enoyl-sn-glycerol 3-phosphate  (cytosol)
   Genes: 1926284_._3_._peg_._1179

215. CDP-diacylglycerol synthetase (n-C18:1) (rxn08312_c), EC 2.7.7.41
   CTP + 1,2-dioctadec-11-enoyl-sn-glycerol 3-phosphate ⇌ PPi + H+ + CDP-1,2-dioctadec-11-enoylglycerol  (cytosol)
   Genes: 1926284_._3_._peg_._1319

216. diacylglycerol kinase (n-C16:0) (rxn08297_c), EC 2.7.1.107
   ATP + 1,2-Diacyl-sn-glycerol dihexadecanoyl ⇌ ADP + 1,2-dihexadecanoyl-sn-glycerol 3-phosphate  (cytosol)
   Genes: 1926284_._3_._peg_._1179

217. CDP-diacylglycerol synthetase (n-C16:0) (rxn08309_c), EC 2.7.7.41
   CTP + 1,2-dihexadecanoyl-sn-glycerol 3-phosphate ⇌ PPi + H+ + CDP-1,2-dihexadecanoylglycerol  (cytosol)
   Genes: 1926284_._3_._peg_._1319

218. isopentadecanoyl-lipoteichoic acid synthesis (n=24), unlinked, D-alanine substituted (rxn10322_c)
   24 ATP + 24 D-Alanine + Isopentadecanoyllipoteichoic acid (n=24), linked, unsubstituted → 24 PPi + 24 AMP + 48 H+ + Isopentadecanoyllipoteichoic acid (n=24), linked, D-alanine substituted  (cytosol)
   Genes: 1926284_._3_._peg_._1719

219. 14-methyl-trans-pentadec-2-enoyl-ACP:NAD+ oxidoreductase (A-specific) (rxn05450_c), EC 1.3.1.0
   NADH + H+ + 14-methyl-trans-pentadec-2-enoyl-ACP → NAD + 14-methyl-pentadecanoyl-ACP  (cytosol)
   Genes: 1926284_._3_._peg_._910

220. Undecaprenyl-diphospho-N-acetylmuramoyl-(N-acetylglucosamine)- (rxn03406_c), EC 6.3.1.2
   ATP + NH3 + Undecaprenyl-diphospho-N-acetylmuramoyl-(N-acetylglucosamine)-L-alanyl-D-glutamyl-L-lysyl-D-alanyl-D-alanine → ADP + Phosphate + H+ + Undecaprenyl-diphospho-N-acetylmuramoyl-(N-acetylglucosamine)-L-alanyl-D-glutaminyl-L-lysyl-D-alanyl-D-alanine  (cytosol)
   Genes: 1926284_._3_._peg_._1529

221. 10-methyl-trans-undec-2-enoyl-ACP:NAD+ oxidoreductase (A-specific) (rxn05448_c), EC 1.3.1.0
   NADH + H+ + 10-methyl-trans-undec-2-enoyl-ACP → NAD + 10-methyl-undecanoyl-ACP  (cytosol)
   Genes: 1926284_._3_._peg_._910

222. 10-methyl-undecanoyl-ACP:malonyl-[acyl-carrier-protein] C-acyltransferase (decarboxylating) (rxn05425_c), EC 2.3.1.0
   Malonyl-acyl-carrierprotein- + 10-methyl-undecanoyl-ACP → CO2 + ACP + 12-methyl-3-oxo-tridecanoyl-ACP  (cytosol)
   Genes: 1926284_._3_._peg_._900 and 1926284_._3_._peg_._904

223. 6-methyl-trans-hept-2-enoyl-ACP:NAD+ oxidoreductase (A-specific) (rxn05446_c), EC 1.3.1.0
   NADH + H+ + 6-methyl-trans-hept-2-enoyl-ACP → NAD + 6-methyl-heptanoyl-ACP  (cytosol)
   Genes: 1926284_._3_._peg_._910

224. 6-methyl-heptanoyl-ACP:malonyl-[acyl-carrier-protein] C-acyltransferase (decarboxylating) (rxn05417_c), EC 2.3.1.0
   Malonyl-acyl-carrierprotein- + 6-methyl-heptanoyl-ACP → CO2 + ACP + 8-methyl-3-oxo-nonanoyl-ACP  (cytosol)
   Genes: 1926284_._3_._peg_._900 and 1926284_._3_._peg_._904